Leucopelargonidin and leucocyanidin biosynthesis

Organism: Musa acuminata
Source: Plant Reactome R-MAC-1119415

Inferred computationally, by protein orthology, from the curated rice pathway; names of forms and residue numbers follow that pathway's proteins.

Parent pathway: Secondary metabolism

Steps (the source gives no order):

(1) dihydrokaempferol + NADPH + H+ + O2 -> dihydroquercetin + NADP+ + H2O
Reaction: dihydrokaempferol + NADPH + H+ + O2 => dihydroquercetin + NADP+ + H2O
Takes place in: cytosol
Catalysed by: Ma03_g31570, flavonoid 3'-monooxygenase activity (EC 1.14.14.82)
Where:
  dihydroquercetin = (+)-taxifolin

(2) eriodictyol+O2+alpha-ketoglutarate->dihydroquercetin+CO2+succinate
Reaction: eriodictyol + O2 + 2OG => dihydroquercetin + CO2 + SUCCA
Takes place in: cytosol
Catalysed by: Homologues of Flavanone-3-hydroxylase, putative (LOC_Os04g56700.1), flavanone 3-dioxygenase activity (EC 1.14.11.9)
Where:
  2OG = 2-oxoglutarate(2-)
  SUCCA = succinate(2-)
  Homologues of Flavanone-3-hydroxylase, putative (LOC_Os04g56700.1) = any of Ma02_g04650, Ma07_g17200

Genes (3): Ma02_g04650, Ma03_g31570, Ma07_g17200